DUMP biosynthesis in Plantimonas leprariae

Class: Pyrimidine metabolism. Proteins placed by automatic annotation (unreviewed entries).

Sub-pathway: dUMP from dCTP (dUTP route)
Step 2 of 2: dUTP diphosphatase (EC 3.6.1.23). Genes: dut (F6X38_01670, A0A7V7TYB7)
  dUTP + H2O = dUMP + diphosphate + H(+) [RHEA:10248]
